# Gastric acid secretion - Mustela nigripes (black-footed ferret)
KEGG pathway mnp04971
Organism: Mustela nigripes (black-footed ferret) (Eukaryotes > Animals > Mammals > Carnivora)
Projected from a reference pathway through KEGG orthologs, so not all of it need apply to this organism.
Class: Organismal Systems > Digestive system

Gastric acid is a key factor in normal upper gastrointestinal functions, including protein digestion and calcium and iron absorption, as well as providing some protection against bacterial infections. The principal stimulants of acid secretion at the level of the parietal cell are histamine (paracrine), gastrin (hormonal), and acetycholine (ACh; neurocrine). Stimulation of acid secretion typically involves an initial elevation of intracellular calcium and cAMP, followed by activation of protein kinase cascades, which trigger the translocation of the proton pump, H+,K+-ATPase, from cytoplasmic tubulovesicles to the apical plasma membrane and thereby H+ secretion into the stomach lumen.

Interactions and regulation (reference wiring, genes placed by orthology)
* Acetylcholine activates CHRM3.
* CHRM3 activates GNAQ.
* GNAQ activates PLCB2 group (PLCB2, PLCB3, PLCB4, PLCB1).
* PLCB2 group activates D-myo-Inositol 1,4,5-trisphosphate.
* D-myo-Inositol 1,4,5-trisphosphate activates ITPR1/ITPR2/ITPR3.
* Diacylglycerol activates PLCB2 group and PRKCA/PRKCB/PRKCG.
* PRKCA/PRKCB/PRKCG activates EZR by phosphorylation.
* EZR binds ACTG1/ACTB.
* GAST activates CCKBR.
* CCKBR activates GNAQ.
* Calcium cation activates CALML4 group (CALML4, CALM1, CALML6, CALM3, CALM2, 132015160 [CALM], 132020019 [CALM], 132020856 [CALM]).
* CALML4 group activates CAMK2D group (CAMK2D, CAMK2B, CAMK2G, CAMK2A) and MYLK3 group (MYLK3, MYLK, MYLK4, MYLK2).
* SST activates SSTR2.
* SSTR2 activates GNAI3/GNAI2/GNAI1.
* GNAI3/GNAI2/GNAI1 inhibits ADCY1 group (ADCY1, ADCY2, ADCY3, ADCY4, ADCY5, ADCY6, ADCY7, ADCY8, ADCY9).
* ADCY1 group activates 3',5'-Cyclic AMP.
* 3',5'-Cyclic AMP activates PRKACB/PRKACA.
* 3',5'-Cyclic AMP indirectly activates KCNE2/KCNQ1 and KCNJ1 group (KCNJ1, KCNJ2, KCNJ10, KCNJ16).
* PRKACB/PRKACA activates EZR by phosphorylation.
* Histamine activates HRH2.
* HRH2 activates 132022063 [GNAS]/132022064 [GNAS]/132022829 [GNAS].
* 132022063 [GNAS]/132022064 [GNAS]/132022829 [GNAS] activates ADCY1 group.

Genes
* MYLK3 (132006129): myosin light chain kinase 3 isoform X1 [K00907; EC 2.7.11.18]
* MYLK (132011867): myosin light chain kinase, smooth muscle isoform X1 [K00907; EC 2.7.11.18]
* MYLK4 (132018517): myosin light chain kinase family member 4 [K00907; EC 2.7.11.18]
* MYLK2 (132022711): myosin light chain kinase 2, skeletal/cardiac muscle [K00907; EC 2.7.11.18]
* ATP1A1 (132001352): sodium/potassium-transporting ATPase subunit alpha-1 isoform X1 [K01539; EC 7.2.2.13]
* ATP1A3 (132005001): sodium/potassium-transporting ATPase subunit alpha-3 isoform X1 [K01539; EC 7.2.2.13]
* ATP1A2 (132025789): sodium/potassium-transporting ATPase subunit alpha-2 [K01539; EC 7.2.2.13]
* ATP1A4 (132025790): sodium/potassium-transporting ATPase subunit alpha-4 [K01539; EC 7.2.2.13]
* ATP1B2 (132003427): sodium/potassium-transporting ATPase subunit beta-2 isoform X1 [K01540]
* ATP1B4 (132007387): protein ATP1B4 isoform X1 [K01540]
* ATP1B3 (132012176): sodium/potassium-transporting ATPase subunit beta-3 [K01540]
* ATP1B1 (132025324): sodium/potassium-transporting ATPase subunit beta-1 [K01540]
* ATP4A (132006068): potassium-transporting ATPase alpha chain 1 [K01542; EC 7.2.2.19]
* ATP4B (132002613): potassium-transporting ATPase subunit beta [K01543; EC 7.2.2.19]
* CALML4 (131999557): calmodulin-like protein 4 [K02183]
* CALM1 (132000098): calmodulin-1 [K02183]
* CALML6 (132002170): calmodulin-like protein 6 [K02183]
* CALM3 (132005201): calmodulin-3 [K02183]
* 132015160: calmodulin-1-like [K02183]
* 132020019: calmodulin-like protein 3 [K02183]
* 132020856: calmodulin-like [K02183]
* CALM2 (132021617): calmodulin-2 [K02183]
* PRKCA (132003742): protein kinase C alpha type [K02677; EC 2.7.11.13]
* CHRM3 (132015171): muscarinic acetylcholine receptor M3 [K04131]
* HRH2 (132028441): histamine H2 receptor isoform X1 [K04150]
* CCKBR (132023541): LOW QUALITY PROTEIN: gastrin/cholecystokinin type B receptor [K04195]
* SSTR2 (132004371): somatostatin receptor type 2 [K04218]
* PRKACB (132001064): cAMP-dependent protein kinase catalytic subunit beta isoform X1 [K04345; EC 2.7.11.11]
* PRKACA (132011072): cAMP-dependent protein kinase catalytic subunit alpha [K04345; EC 2.7.11.11]
* CAMK2D (132002521): calcium/calmodulin-dependent protein kinase type II subunit delta isoform X1 [K04515; EC 2.7.11.17]
* CAMK2B (132016071): calcium/calmodulin-dependent protein kinase type II subunit beta isoform X1 [K04515; EC 2.7.11.17]
* CAMK2G (132016520): calcium/calmodulin-dependent protein kinase type II subunit gamma isoform X1 [K04515; EC 2.7.11.17]
* CAMK2A (132028323): calcium/calmodulin-dependent protein kinase type II subunit alpha isoform X1 [K04515; EC 2.7.11.17]
* GNAI3 (132001262): guanine nucleotide-binding protein G(i) subunit alpha-3 [K04630]
* GNAI2 (132011347): guanine nucleotide-binding protein G(i) subunit alpha-2 [K04630]
* GNAI1 (132015994): guanine nucleotide-binding protein G(i) subunit alpha-1 [K04630]
* 132022063: LOW QUALITY PROTEIN: guanine nucleotide-binding protein G(s) subunit alpha isoforms XLas-like [K04632]
* 132022064: guanine nucleotide-binding protein G(s) subunit alpha isoform X1 [K04632]
* 132022829: neuroendocrine secretory protein 55 [K04632]
* GNAQ (132024788): guanine nucleotide-binding protein G(q) subunit alpha [K04634]
* KCNE2 (132010329): potassium voltage-gated channel Isk-related subfamily E member 2 [K04896]
* KCNK2 (132026077): potassium channel subfamily K member 2 isoform X1 [K04913]
* KCNK10 (132000114): potassium channel subfamily K member 10 isoform X1 [K04920]
* KCNQ1 (132016880): potassium voltage-gated channel KQT-like subfamily member 1 [K04926]
* ITPR1 (132011514): inositol 1,4,5-trisphosphate receptor type 1 [K04958]
* ITPR2 (132019550): inositol 1,4,5-trisphosphate receptor type 2 isoform X1 [K04959]
* ITPR3 (132017890): inositol 1,4,5-trisphosphate receptor type 3 isoform X1 [K04960]
* KCNJ1 (132025978): potassium inwardly-rectifying channel subfamily J member 1 [K04995]
* KCNJ2 (132003646): inward rectifier potassium channel 2 [K04996]
* KCNJ10 (132025793): potassium inwardly-rectifying channel subfamily J member 10 [K05003]
* KCNJ16 (132003647): potassium inwardly-rectifying channel subfamily J member 16 [K05009]
* CFTR (132015768): cystic fibrosis transmembrane conductance regulator [K05031; EC 5.6.1.6]
* SST (132010051): somatostatin [K05237]
* ACTG1 (132003745): actin, cytoplasmic 2 [K05692]
* ACTB (132026463): actin, cytoplasmic 1 [K05692]
* SLC9A1 (132001864): sodium/hydrogen exchanger 1 [K05742]
* PLCB2 (131999626): 1-phosphatidylinositol 4,5-bisphosphate phosphodiesterase beta-2 isoform X1 [K05858; EC 3.1.4.11]
* PLCB3 (132019538): 1-phosphatidylinositol 4,5-bisphosphate phosphodiesterase beta-3 [K05858; EC 3.1.4.11]
* PLCB4 (132021732): 1-phosphatidylinositol 4,5-bisphosphate phosphodiesterase beta-4 isoform X1 [K05858; EC 3.1.4.11]
* PLCB1 (132021734): 1-phosphatidylinositol 4,5-bisphosphate phosphodiesterase beta-1 isoform X1 [K05858; EC 3.1.4.11]
* EZR (132018429): ezrin isoform X1 [K08007]
* ADCY1 (132016088): adenylate cyclase type 1 isoform X1 [K08041; EC 4.6.1.1]
* ADCY2 (132028199): adenylate cyclase type 2 [K08042; EC 4.6.1.1]
* ADCY3 (132021183): adenylate cyclase type 3 isoform X1 [K08043; EC 4.6.1.1]
* ADCY4 (131999850): adenylate cyclase type 4 isoform X1 [K08044; EC 4.6.1.1]
* ADCY5 (132011863): adenylate cyclase type 5 isoform X1 [K08045; EC 4.6.1.1]
* ADCY6 (132019632): adenylate cyclase type 6 [K08046; EC 4.6.1.1]
* ADCY7 (132005324): adenylate cyclase type 7 isoform X1 [K08047; EC 4.6.1.1]
* ADCY8 (132014306): adenylate cyclase type 8 isoform X1 [K08048; EC 4.6.1.1]
* ADCY9 (132026955): adenylate cyclase type 9 isoform X1 [K08049; EC 4.6.1.1]
* GAST (132003134): gastrin [K13768]
* SLC4A2 (132015565): anion exchange protein 2 isoform X1 [K13855]
* SLC9A4 (132022609): solute carrier family 9 (sodium/hydrogen exchanger), member 4 [K13961]
* SLC26A7 (132014575): solute carrier family 26 (anion exchange transporter), member 7 [K13962]
* CA2 (132014132): carbonic anhydrase 2 isoform X1 [K18245; EC 4.2.1.1]
* PRKCB (132026832): protein kinase C beta type isoform X1 [K19662; EC 2.7.11.13]
* PRKCG (132004993): protein kinase C gamma type [K19663; EC 2.7.11.13]
